One subsystem of EMBL GEMs Microlunatus soli DSM 21800, a genome-scale metabolic model of Microlunatus soli DSM 21800: 3 reactions and 6 genes.
The model file names no subsystems; reactions are grouped by the subsystem or pathway that their identifiers have in BiGG, VMH, KEGG or MetaCyc, so a group may be only a fragment of its pathway.

reaction | equation | compartment | EC | gene rule | PMID
Acyl-CoA dehydrogenase (butanoyl-CoA) | Crotonoyl-CoA + H+ + NADH → Butanoyl-CoA + NAD+ | cytosol | 1.3.99.2 | WP_091523196.1 or WP_091527150.1 or WP_091532825.1 | -
Acyl-CoA dehydrogenase (hexanoyl-CoA) | H+ + Trans-Hex-2-enoyl-CoA + NADH → Hexanoyl-CoA (n-C6:0CoA) + NAD+ | cytosol | 1.3.1.44 | WP_091523196.1 or WP_091532825.1 | -
Fatty acid  CoA ligase  tetradecanoate | ATP + CoA + Tetradecanoate (n-C14:0) → AMP + Diphosphate + Tetradecanoyl-CoA (n-C14:0CoA) | cytosol | - | WP_091523680.1 or WP_091525379.1 or WP_091526877.1 | -

Subsystem: Fatty Acid Degradation